A KEGG organism pathway
Organism: Streptomyces clavuligerus (Prokaryotes > Bacteria > Actinomycetota > Streptomyces)
Derived from the reference map by orthology, which does not show that the pathway is active here.

[Reaction sequence 1 (genes listed for only part of it)]
1) L-2-Aminoadipate + L-Valine + L-Cysteine => delta-(L-2-Aminoadipyl)-L-cysteinyl-D-valine. L-2-Aminoadipate + L-Valine + L-Cysteine + 3 ATP + H2O <=> delta-(L-2-Aminoadipyl)-L-cysteinyl-D-valine + 3 AMP + 3 Diphosphate (R04870, EC 6.3.2.26). Catalysed by N-(5-amino-5-carboxypentanoyl)-L-cysteinyl-D-valine synthase: BB341_07790.
2) delta-(L-2-Aminoadipyl)-L-cysteinyl-D-valine => Isopenicillin N. delta-(L-2-Aminoadipyl)-L-cysteinyl-D-valine + Oxygen <=> Isopenicillin N + 2 H2O (R04872, EC 1.21.3.1). Catalysed by isopenicillin-N synthase: BB341_07795.
3) Isopenicillin N <=> Penicillin N (R04147, EC 5.1.1.17). Catalysed by isopenicillin-N epimerase: BB341_07745.
4) Penicillin N => Deacetoxycephalosporin C. Penicillin N + 2-Oxoglutarate + Oxygen <=> Deacetoxycephalosporin C + Succinate + CO2 + H2O (R05301, EC 1.14.20.1). Catalysed by deacetoxycephalosporin-C synthase: BB341_07740.
5) Deacetoxycephalosporin C => Deacetylcephalosporin C. Deacetylcephalosporin C + Succinate + CO2 <=> Deacetoxycephalosporin C + 2-Oxoglutarate + Oxygen (R05229, EC 1.14.11.26). Catalysed by deacetoxycephalosporin-C hydroxylase: BB341_07760.
6) Deacetylcephalosporin C => O-Carbamoyl-deacetylcephalosporin C. Deacetylcephalosporin C + Carbamoyl phosphate <=> O-Carbamoyl-deacetylcephalosporin C + Orthophosphate (R05230, EC 2.1.3.7). Catalysed by hydroxymethyl cephem carbamoyltransferase: BB341_07765, BB341_05070.
7) O-Carbamoyl-deacetylcephalosporin C <=> 7a-Hydroxy-O-carbamoyl-deacetylcephalosporin C. Reaction R05302. No gene is listed for this step.
8) 7a-Hydroxy-O-carbamoyl-deacetylcephalosporin C => Cephamycin C. Cephamycin C + S-Adenosyl-L-homocysteine <=> 7a-Hydroxy-O-carbamoyl-deacetylcephalosporin C + S-Adenosyl-L-methionine (R05303). Catalysed by cephamycin C biosynthesis protein: BB341_07750.

[Further reactions]
  Cephalosporin C => Deacetylcephalosporin C. Cephalosporin C + H2O <=> Deacetylcephalosporin C + Acetate (R03062, EC 3.1.1.41). Catalysed by cephalosporin-C deacetylase: BB341_00660.
  Cephalosporin C => (7R)-7-(5-Carboxy-5-oxopentanoyl)aminocephalosporinate. Cephalosporin C + H2O + Oxygen <=> (7R)-7-(5-Carboxy-5-oxopentanoyl)aminocephalosporinate + Ammonia + Hydrogen peroxide (R07400, EC 1.4.3.3). Catalysed by D-amino-acid oxidase: BB341_02910.
  Penicillin => 6-Aminopenicillanate. Penicillin + H2O <=> Carboxylate + 6-Aminopenicillanate (R02170, EC 3.5.1.11). Catalysed by penicillin G amidase: BB341_16795, BB341_26995.
  Penicillin => Penicilloic acid. Penicillin + H2O <=> Penicilloic acid (R06363, EC 3.5.2.6). Catalysed by beta-lactamase class A: BB341_16255, BB341_07720.

[Other genes on the map]
  BB341_20615: peptidase C45 [K19200]

The pathway described above: Penicillin and cephalosporin biosynthesis - Streptomyces clavuligerus
KEGG pathway sclf00311
Class: Metabolism > Biosynthesis of other secondary metabolites

[Modules complete in this genome]
  Cephamycin C biosynthesis, aminoadipate + cycteine + valine => cephamycin C (M00673)
